MapMan bin: Cytoskeleton organisation > plastid movement > motility factor (CHUP)
Species: Citrus clementina
Database: MapMan bin assignment (PLAZA 5.0)
Identifier: 20.5.1
Parent bin: Cytoskeleton organisation > plastid movement

Genes assigned to this bin (1):
- LOC18043680 (protein CHUP1, chloroplastic)
